Organism: Brachypodium distachyon
Source: MapMan bin assignment (PLAZA 5.0)

Genes assigned to this bin (1):
- LOC100829664 (magnesium protoporphyrin IX methyltransferase, chloroplastic)

MapMan bin: Coenzyme metabolism > chlorophyll metabolism > chlorophyll biosynthesis > Mg-protoporphyrin IX O-methyltransferase (CHLM)
Identifier: 7.13.1.2
Parent bin: Coenzyme metabolism > chlorophyll metabolism > chlorophyll biosynthesis
